Pathway: Galactose metabolism - Pedobacter gandavensis
KEGG pathway pgj00052
Organism: Pedobacter gandavensis (Prokaryotes > Bacteria > Bacteroidota > Pedobacter)
Projected from a reference pathway through KEGG orthologs, so not all of it need apply to this organism.
Class: Metabolism > Carbohydrate metabolism

## Galactose degradation, Leloir pathway, galactose => alpha-D-glucose-1P (module M00632, partly present)
(1) D-Galactose <=> alpha-D-Galactose (R10619, EC 5.1.3.3). Catalysed by aldose 1-epimerase: QG516_00810, QG516_21905.
(2) alpha-D-Galactose => alpha-D-Galactose 1-phosphate. ATP + alpha-D-Galactose <=> ADP + alpha-D-Galactose 1-phosphate (R01092, EC 2.7.1.6). Catalysed by galactokinase: QG516_00805.
(3) alpha-D-Galactose 1-phosphate + UDP-glucose <=> UDP-alpha-D-galactose + D-Glucose 1-phosphate. Reaction R00955. No gene is listed for this step.
(4) UDP-alpha-D-galactose <=> UDP-glucose. UDP-glucose <=> UDP-alpha-D-galactose (R00291, EC 5.1.3.2). Catalysed by UDP-glucose 4-epimerase: galE (QG516_11755).

## Further reactions
* D-Galactonate => 2-Dehydro-3-deoxy-D-galactonate. D-Galactonate <=> 2-Dehydro-3-deoxy-D-galactonate + H2O (R03033, EC 4.2.1.6). Catalysed by galactonate dehydratase: QG516_06320.
* D-Tagatose 6-phosphate <=> D-Tagatose 1,6-bisphosphate. D-Tagatose 6-phosphate + ATP <=> D-Tagatose 1,6-bisphosphate + ADP (R03236, EC 2.7.1.11). Catalysed by 6-phosphofructokinase 1: pfkA (QG516_10050), pfkA (QG516_14915); 6-phosphofructokinase 2: QG516_25375.
* D-Tagatose 6-phosphate <=> D-Tagatose 1,6-bisphosphate. CTP + D-Tagatose 6-phosphate <=> CDP + D-Tagatose 1,6-bisphosphate (R03237, EC 2.7.1.11). Catalysed by 6-phosphofructokinase 1: pfkA; 6-phosphofructokinase 2: QG516_25375.
* D-Tagatose 6-phosphate <=> D-Tagatose 1,6-bisphosphate. UTP + D-Tagatose 6-phosphate <=> UDP + D-Tagatose 1,6-bisphosphate (R03238, EC 2.7.1.11). Catalysed by 6-phosphofructokinase 1: pfkA; 6-phosphofructokinase 2: QG516_25375.
* D-Tagatose 6-phosphate <=> D-Tagatose 1,6-bisphosphate. ITP + D-Tagatose 6-phosphate <=> IDP + D-Tagatose 1,6-bisphosphate (R03239, EC 2.7.1.11). Catalysed by 6-phosphofructokinase 1: pfkA; 6-phosphofructokinase 2: QG516_25375.
* Lactose => alpha-D-Glucose + D-Galactose. Lactose + H2O <=> alpha-D-Glucose + D-Galactose (R01678, EC 3.2.1.23). Catalysed by beta-galactosidase: galB (QG516_00450), QG516_02075, QG516_06670, QG516_07600, QG516_16675, QG516_18185, QG516_19940.
* alpha-D-Glucose <=> alpha-D-Glucose 6-phosphate. ATP + alpha-D-Glucose <=> ADP + alpha-D-Glucose 6-phosphate (R01786, EC 2.7.1.2). Catalysed by glucokinase: QG516_06575.
* Galactan => D-Galactose. Galactan + H2O <=> D-Galactose + Galactan (R01105, EC 3.2.1.23). Catalysed by beta-galactosidase: galB, QG516_02075, QG516_06670, QG516_07600, QG516_16675, QG516_18185, QG516_19940.
* alpha-D-Galactosyl-(1->3)-1D-myo-inositol <=> D-Galactose + myo-Inositol. alpha-D-Galactosyl-(1->3)-1D-myo-inositol + H2O <=> myo-Inositol + D-Galactose (R01194, EC 3.2.1.22). Catalysed by alpha-galactosidase: QG516_00305, QG516_04375.
* Raffinose => Sucrose. Raffinose + H2O <=> D-Galactose + Sucrose (R01103, EC 3.2.1.22). Catalysed by alpha-galactosidase: QG516_00305, QG516_04375.
* Sucrose => D-Glucose + D-Fructose. Sucrose + H2O <=> D-Fructose + D-Glucose (R00801, EC 3.2.1.20). Catalysed by alpha-glucosidase: QG516_10175.
* Melibiose => D-Galactose + D-Glucose. Melibiose + H2O <=> D-Galactose + D-Glucose (R01101, EC 3.2.1.22). Catalysed by alpha-galactosidase: QG516_00305, QG516_04375.
* Stachyose => D-Galactose + Raffinose. Stachyose + H2O <=> Raffinose + D-Galactose (R03634, EC 3.2.1.22). Catalysed by alpha-galactosidase: QG516_00305, QG516_04375.
* D-Gal alpha 1->6D-Gal alpha 1->6D-Glucose => Melibiose + D-Galactose. D-Gal alpha 1->6D-Gal alpha 1->6D-Glucose + H2O <=> D-Galactose + Melibiose (R05549, EC 3.2.1.22). Catalysed by alpha-galactosidase: QG516_00305, QG516_04375.
* D-Glucose 1-phosphate <=> alpha-D-Glucose 6-phosphate (R00959, EC 5.4.2.2). Catalysed by phosphoglucomutase: QG516_24430.
* 3-beta-D-Galactosyl-sn-glycerol <=> Glycerol + D-Galactose. 3-beta-D-Galactosyl-sn-glycerol + H2O <=> D-Galactose + Glycerol (R01104, EC 3.2.1.22). Catalysed by alpha-galactosidase: QG516_00305, QG516_04375.
* Epimelibiose <=> D-Mannose + D-Galactose. Epimelibiose + H2O <=> D-Mannose + D-Galactose (R01329, EC 3.2.1.22). Catalysed by alpha-galactosidase: QG516_00305, QG516_04375.
* Melibiitol <=> D-Sorbitol + D-Galactose. Melibiitol + H2O <=> D-Sorbitol + D-Galactose (R02926, EC 3.2.1.22). Catalysed by alpha-galactosidase: QG516_00305, QG516_04375.
